Organism: Zostera marina
Source: MapMan bin assignment (PLAZA 5.0)

Genes assigned to this bin (1):
- Zosma04g03200

MapMan bin: Vesicle trafficking > post-Golgi trafficking > target membrane fusion > membrane fusion complexes > Qa-type SNARE components > SYP8-group component
Identifier: 22.3.5.1.1.5
Parent bin: Vesicle trafficking > post-Golgi trafficking > target membrane fusion > membrane fusion complexes > Qa-type SNARE components
